# Multi-process regulation > phosphatidylinositol and inositol phosphate system > biosynthesis > inositol phosphate kinase activities

Organism: Marchantia polymorpha
Source: MapMan bin assignment (MapMan store resource 538)

Multi-process regulation > phosphatidylinositol and inositol phosphate system > biosynthesis > inositol phosphate kinase activities > inositol pentakisphosphate kinase (IPK1) (2):
mapoly0027s0125, mapoly0027s0188

Multi-process regulation > phosphatidylinositol and inositol phosphate system > biosynthesis > inositol phosphate kinase activities > inositol polyphosphate multikinase (IPK2) (1):
- mapoly0118s0021

Multi-process regulation > phosphatidylinositol and inositol phosphate system > biosynthesis > inositol phosphate kinase activities > inositol polyphosphate kinase (ITPK) (1):
mapoly0181s0012

Multi-process regulation > phosphatidylinositol and inositol phosphate system > biosynthesis > inositol phosphate kinase activities > inositol trisphosphate kinase (ITPK4) (1):
mapoly0002s0194

Multi-process regulation > phosphatidylinositol and inositol phosphate system > biosynthesis > inositol phosphate kinase activities > bifunctional inositol pyrophosphate kinase and phosphatase (VIP) (1):
mapoly0013s0108

Identifier: 27.6.1.5
Parent bin: Multi-process regulation > phosphatidylinositol and inositol phosphate system > biosynthesis
Child terms with annotated genes: Multi-process regulation > phosphatidylinositol and inositol phosphate system > biosynthesis > inositol phosphate kinase activities > inositol pentakisphosphate kinase (IPK1) (2); Multi-process regulation > phosphatidylinositol and inositol phosphate system > biosynthesis > inositol phosphate kinase activities > inositol polyphosphate multikinase (IPK2) (1); Multi-process regulation > phosphatidylinositol and inositol phosphate system > biosynthesis > inositol phosphate kinase activities > inositol polyphosphate kinase (ITPK) (1); Multi-process regulation > phosphatidylinositol and inositol phosphate system > biosynthesis > inositol phosphate kinase activities > inositol trisphosphate kinase (ITPK4) (1); Multi-process regulation > phosphatidylinositol and inositol phosphate system > biosynthesis > inositol phosphate kinase activities > bifunctional inositol pyrophosphate kinase and phosphatase (VIP) (1)
